MapMan bin: RNA processing > RNA 3'-end processing > mRNA polyadenylation > Cleavage and Polyadenylation Specificity Factor (CPSF) complex > ubiquitin ligase component PQT3/MPE1
Species: Durio zibethinus
Database: MapMan bin assignment (PLAZA 5.0)
Identifier: 16.3.1.2.8
Parent bin: RNA processing > RNA 3'-end processing > mRNA polyadenylation > Cleavage and Polyadenylation Specificity Factor (CPSF) complex

Genes assigned to this bin (2):
- Duzib068G0483
- Duzib205G1336
